Organism: Physcomitrium patens
Source: MapMan bin assignment (MapMan 3, cosmoss V1.6)

Genes assigned to this bin (22):
Pp1s115_10V6.1, Pp1s135_80V6.1, Pp1s137_252V6.1, Pp1s140_87V6.1, Pp1s157_29V6.1, Pp1s158_166V6.1, Pp1s163_112V6.1, Pp1s163_112V6.2, Pp1s166_34V6.1, Pp1s246_89V6.1, Pp1s35_336V6.1, Pp1s35_336V6.2, Pp1s47_251V6.1, Pp1s48_141V6.1, Pp1s48_141V6.2, Pp1s5_354V6.1, Pp1s65_236V6.1, Pp1s73_70V6.1, Pp1s7_13V6.1, Pp1s7_13V6.2, Pp1s7_13V6.3, Pp1s7_13V6.4

MapMan bin: RNA > regulation of transcription > WRKY domain transcription factor family
Identifier: 27.3.32
Parent bin: RNA > regulation of transcription
